One subsystem of EMBL GEMs Saccharibacillus sacchari DSM 19268, a genome-scale metabolic model of Saccharibacillus sacchari DSM 19268: 21 reactions and 23 genes.
The model file names no subsystems; reactions are grouped by the subsystem or pathway that their identifiers have in BiGG, VMH, KEGG or MetaCyc, so a group may be only a fragment of its pathway.

1. Adenylosuccinate synthase, EC 6.3.4.4
   L-Aspartate + GTP + IMP -> N6-(1,2-Dicarboxyethyl)-AMP + GDP + 2 H+ + Phosphate  (cytosol)
   Genes: WP_037286156.1

2. Adenylsuccinate lyase, EC 4.3.2.2
   N6-(1,2-Dicarboxyethyl)-AMP <-> AMP + Fumarate  (cytosol)
   Genes: WP_037284821.1

3. Adenylosuccinate lyase, EC 4.3.2.2
   (S)-2-[5-Amino-1-(5-phospho-D-ribosyl)imidazole-4-carboxamido]succinate <-> 5-Amino-1-(5-Phospho-D-ribosyl)imidazole-4-carboxamide + Fumarate  (cytosol)
   Genes: WP_037284821.1

4. Phosphoribosylaminoimidazolecarboxamide formyltransferase, EC 2.1.2.3
   10-Formyltetrahydrofolate + 5-Amino-1-(5-Phospho-D-ribosyl)imidazole-4-carboxamide <-> 5-Formamido-1-(5-phospho-D-ribosyl)imidazole-4-carboxamide + 5,6,7,8-Tetrahydrofolate  (cytosol)
   Genes: WP_037284805.1

5. Phosphoribosylglycinamide formyltransferase, EC 2.1.2.2
   10-Formyltetrahydrofolate + N1-(5-Phospho-D-ribosyl)glycinamide <-> N2-Formyl-N1-(5-phospho-D-ribosyl)glycinamide + H+ + 5,6,7,8-Tetrahydrofolate  (cytosol)
   Genes: WP_084778422.1

6. Aspartate carbamoyltransferase, EC 2.1.3.2
   L-Aspartate + Carbamoyl phosphate -> N-Carbamoyl-L-aspartate + H+ + Phosphate  (cytosol)
   Genes: WP_037289854.1

7. Dihydroorotase, EC 3.5.2.3
   (S)-Dihydroorotate + H2O <-> N-Carbamoyl-L-aspartate + H+  (cytosol)
   Genes: WP_037289852.1

8. CTP synthase (glutamine), EC 6.3.4.2
   ATP + L-Glutamine + H2O + UTP -> ADP + CTP + L-Glutamate + 2 H+ + Phosphate  (cytosol)
   Genes: WP_037285890.1

9. Dihydoorotic acid dehydrogenase (quinone8)
   (S)-Dihydroorotate + Ubiquinone-8 -> Orotate + Ubiquinol-8  (cytosol)
   Genes: WP_037291771.1

10. Orotate phosphoribosyltransferase, EC 2.4.2.10
   Orotidine 5'-phosphate + Diphosphate <-> Orotate + 5-Phospho-alpha-D-ribose 1-diphosphate  (cytosol)
   Genes: WP_037289846.1

11. Glutamine phosphoribosyldiphosphate amidotransferase, EC 2.4.2.14
   L-Glutamine + H2O + 5-Phospho-alpha-D-ribose 1-diphosphate -> L-Glutamate + Diphosphate + 5-Phospho-beta-D-ribosylamine  (cytosol)
   Genes: WP_037284811.1

12. Phosphoribosylglycinamide synthase, EC 6.3.4.13
   ATP + Glycine + 5-Phospho-beta-D-ribosylamine <-> ADP + N1-(5-Phospho-D-ribosyl)glycinamide + H+ + Phosphate  (cytosol)
   Genes: WP_037292227.1

13. GAR transformylase-T, EC 2.1.2.-
   ATP + Formate + N1-(5-Phospho-D-ribosyl)glycinamide -> ADP + N2-Formyl-N1-(5-phospho-D-ribosyl)glycinamide + H+ + Phosphate  (cytosol)
   Genes: WP_037289133.1

14. Dihydroorotic acid (menaquinone-8)
   (S)-Dihydroorotate + Menaquinone 8 -> Menaquinol 8 + Orotate  (cytosol)
   Genes: WP_037291771.1 or (WP_037288685.1 and WP_037288688.1)

15. Dihydoorotic acid dehydrogenase  irreversible, EC 1.3.99.11
   (S)-Dihydroorotate + O2 -> Hydrogen peroxide + Orotate  (cytosol)
   Genes: WP_037291771.1

16. IMP dehydrogenase, EC 1.1.1.205
   H2O + IMP + NAD+ -> H+ + NADH + Xanthosine 5'-phosphate  (cytosol)
   Genes: WP_037283027.1 or WP_037285933.1 or WP_037288028.1

17. GMP synthase, EC 6.3.5.2
   ATP + Ammonium + Xanthosine 5'-phosphate -> AMP + GMP + 2 H+ + Diphosphate  (cytosol)
   Genes: WP_037291035.1

18. Guanylate kinase  GMPdATP, EC 2.7.4.8
   DATP + GMP <-> DADP + GDP  (cytosol)
   Genes: WP_037289618.1

19. GMP synthase, EC 6.3.5.2
   ATP + L-Glutamine + H2O + Xanthosine 5'-phosphate -> AMP + L-Glutamate + GMP + 2 H+ + Diphosphate  (cytosol)
   Genes: WP_037284846.1 or WP_037290281.1 or WP_037291035.1

20. Orotidine-5'-phosphate decarboxylase, EC 4.1.1.23
   H+ + Orotidine 5'-phosphate -> CO2 + UMP  (cytosol)
   Genes: WP_051507296.1

21. Phosphoribosylaminoimidazolesuccinocarboxamide synthase, EC 6.3.2.6
   5-amino-1-(5-phospho-D-ribosyl)imidazole-4-carboxylate + L-Aspartate + ATP -> (S)-2-[5-Amino-1-(5-phospho-D-ribosyl)imidazole-4-carboxamido]succinate + ADP + H+ + Phosphate  (cytosol)
   Genes: WP_037284819.1

Genes: WP_037284821.1, WP_037286156.1, WP_037284805.1, WP_037289854.1, WP_037285890.1, WP_037291771.1, WP_037288685.1, WP_037288688.1, WP_037289852.1, WP_084778422.1, WP_037289133.1, WP_037289618.1, WP_037284811.1, WP_037291035.1, WP_037284846.1, WP_037290281.1, WP_037283027.1, WP_037285933.1, WP_037288028.1, WP_051507296.1, WP_037289846.1, WP_037292227.1, WP_037284819.1

Subsystem: Purine and Pyrimidine Biosynthesis